MapMan bin: Protein biosynthesis > organelle machinery
Species: Capsicum annuum
Database: MapMan bin assignment (PLAZA 5.0)
Identifier: 17.7
Parent bin: Protein biosynthesis
Child terms with annotated genes: Protein biosynthesis > organelle machinery > mitochondrial ribosome (61); Protein biosynthesis > organelle machinery > plastidial ribosome (113); Protein biosynthesis > organelle machinery > translation initiation (7); Protein biosynthesis > organelle machinery > translation elongation (14); Protein biosynthesis > organelle machinery > translation termination (5); Protein biosynthesis > organelle machinery > peptide deformylation (2)

Protein biosynthesis > organelle machinery > mitochondrial ribosome (61):
CAN.G1.25, CAN.G105.16, CAN.G1075.42, CAN.G110.13, CAN.G1109.3, CAN.G1164.33, CAN.G1194.11, CAN.G1228.5, CAN.G1237.44, CAN.G1249.13, CAN.G128.6, CAN.G1333.9, CAN.G134.20, CAN.G1394.35, CAN.G1427.9, CAN.G1439.9, CAN.G1465.11, CAN.G149.31, CAN.G1491.4, CAN.G1492.7, CAN.G1505.19, CAN.G1542.4, CAN.G1572.11, CAN.G1681.15, CAN.G1716.5,
CAN.G177.17, CAN.G186.30, CAN.G206.220, CAN.G2141.7, CAN.G222.27, CAN.G2446.1, CAN.G267.15, CAN.G309.5, CAN.G309.92, CAN.G324.3, CAN.G358.76, CAN.G358.77, CAN.G358.94, CAN.G366.9, CAN.G371.64, CAN.G397.75, CAN.G407.30, CAN.G439.33, CAN.G473.92, CAN.G502.14, CAN.G537.1, CAN.G539.3, CAN.G65.182, CAN.G678.14, CAN.G691.8,
CAN.G760.13, CAN.G761.1, CAN.G78.20, CAN.G79.42, CAN.G797.5, CAN.G85.23, CAN.G886.9, CAN.G889.5, CAN.G900.13, CAN.G930.3, CAN.G980.8

Protein biosynthesis > organelle machinery > plastidial ribosome (113):
- CAN.G2018.14
- CAN.G1431.2
- CAN.G561.9
- CAN.G1178.1
- CAN.G2018.13
- CAN.G375.47
- CAN.G65.153
- CAN.G965.2
- CAN.G416.50
- CAN.G657.10
- CAN.G220.45
- CAN.G452.5
- CAN.G653.5
- CAN.G309.5
- CAN.G65.126
- CAN.G567.110
- CAN.G2018.7
- CAN.G186.30
- CAN.G206.53
- CAN.G443.1
- CAN.G610.79
- CAN.G424.95
- CAN.G895.34
- CAN.G142.10
- CAN.G100.47
- CAN.G1091.3
- CAN.G327.20
- CAN.G375.79
- CAN.G43.18
- CAN.G484.78
- CAN.G1148.10
- CAN.G889.12
- CAN.G438.28
- CAN.G484.95
- CAN.G1491.4
- CAN.G1470.7
- CAN.G128.101
- CAN.G65.97
- CAN.G551.66
- CAN.G21.57
- CAN.G1109.8
- CAN.G438.83
- CAN.G1045.15
- CAN.G438.84
- CAN.G1549.1
- CAN.G65.152
- CAN.G612.10
- CAN.G500.81
- CAN.G1324.6
- CAN.G127.12
- CAN.G375.78
- CAN.G1753.2
- CAN.G114.6
- CAN.G980.8
- CAN.G567.28
- CAN.G3365.3
- CAN.G206.18
- CAN.G1468.2
- CAN.G874.59
- CAN.G1513.11
- CAN.G343.4
- CAN.G492.31
- CAN.G1595.1
- CAN.G679.7
- CAN.G2446.1
- CAN.G14.37
- CAN.G134.5
- CAN.G1148.11
- CAN.G222.14
- CAN.G959.26
- CAN.G962.6
- CAN.G1595.2
- CAN.G781.25
- CAN.G965.8
- CAN.G413.8
- CAN.G1604.4
- CAN.G262.5
- CAN.G103.17
- CAN.G612.2
- CAN.G886.8
- CAN.G327.21
- CAN.G1190.22
- CAN.G327.19
- CAN.G874.58
- CAN.G3365.4
- CAN.G2018.15
- CAN.G1329.7
- CAN.G1148.9
- CAN.G255.19
- CAN.G114.8
- CAN.G2018.6
- CAN.G1110.18
- CAN.G503.7
- CAN.G1738.10
- CAN.G575.51
- CAN.G895.33
- CAN.G438.85
- CAN.G792.8
- CAN.G1314.5
- CAN.G8.24
- CAN.G1595.3
- CAN.G129.6
- CAN.G1183.7
- CAN.G1314.4
- CAN.G1045.12
- CAN.G199.12
- CAN.G213.15
- CAN.G127.13
- CAN.G529.17
- CAN.G995.4
- CAN.G877.8
- CAN.G473.92
- CAN.G1478.12

Protein biosynthesis > organelle machinery > translation initiation (7):
- CAN.G160.27
- CAN.G532.55
- CAN.G585.3
- CAN.G588.92
- CAN.G588.93
- CAN.G625.77
- CAN.G767.42

Protein biosynthesis > organelle machinery > translation elongation (14):
- CAN.G1006.18
- CAN.G132.16
- CAN.G1337.24
- CAN.G134.79
- CAN.G164.5
- CAN.G1807.3
- CAN.G258.4
- CAN.G338.47
- CAN.G487.5
- CAN.G752.2
- CAN.G782.23
- CAN.G899.24
- CAN.G956.1
- CAN.G993.18

Protein biosynthesis > organelle machinery > translation termination (5):
- CAN.G1656.9
- CAN.G1715.4
- CAN.G173.3
- CAN.G1777.1
- CAN.G4.22

Protein biosynthesis > organelle machinery > peptide deformylation (2):
CAN.G206.14, CAN.G1158.5
